Organism: Anaerobranca californiensis DSM 14826. Proteins placed by automatic annotation (unreviewed entries).

Other members. Genes: SAMN02745227_01854 (A0A1M6QT83)

Pathway: L-methionine biosynthesis via salvage pathway (amino-acid biosynthesis) in Anaerobranca californiensis DSM 14826.
